Coenzyme metabolism > pyridoxalphosphate biosynthesis
Oryza sativa ssp. japonica, MapMan bin assignment (PLAZA 5.0)

Identifier: 7.7
Parent bin: Coenzyme metabolism
Child terms with annotated genes: Coenzyme metabolism > pyridoxalphosphate biosynthesis > pyridoxal 5'-phosphate synthase complex (5); Coenzyme metabolism > pyridoxalphosphate biosynthesis > salvage biosynthetic pathway (1)

Coenzyme metabolism > pyridoxalphosphate biosynthesis > pyridoxal 5'-phosphate synthase complex (5):
LOC4347937 LOC4328188 Os10g0191600 OsPDX1.3c LOC4342162

Coenzyme metabolism > pyridoxalphosphate biosynthesis > salvage biosynthetic pathway (1):
LOC4352717
